Organism: Halomonas shengliensis. Proteins placed by automatic annotation (unreviewed entries).

Sub-pathway: 5-aminolevulinate from L-glutamyl-tRNA(Glu)
Step 1 of 2: glutamyl-tRNA reductase (EC 1.2.1.70). Genes: hemA (SAMN04487957_10893, A0A1H0KSY7)
  (S)-4-amino-5-oxopentanoate + tRNA(Glu) + NADP(+) = L-glutamyl-tRNA(Glu) + NADPH + H(+) [RHEA:12344]
Step 2 of 2: glutamate-1-semialdehyde 2,1-aminomutase (EC 5.4.3.8). Genes: hemL (SAMN04487957_10616, A0A1H0J8V4)
  (S)-4-amino-5-oxopentanoate = 5-aminolevulinate [RHEA:14265]

Sub-pathway: coproporphyrinogen-III from 5-aminolevulinate
Step 1 of 4: porphobilinogen synthase (EC 4.2.1.24). Genes: SAMN04487957_10293 (A0A1H0EL88)
  2 5-aminolevulinate = porphobilinogen + 2 H2O + H(+) [RHEA:24064]
Step 2 of 4: hydroxymethylbilane synthase (EC 2.5.1.61). Genes: hemC (SAMN04487957_106131, A0A1H0JJD4)
  4 porphobilinogen + H2O = hydroxymethylbilane + 4 NH4(+) [RHEA:13185]
Step 3 of 4: uroporphyrinogen-III synthase (EC 4.2.1.75). Genes: SAMN04487957_106132 (A0A1H0JJ44)
  hydroxymethylbilane = uroporphyrinogen III + H2O [RHEA:18965]
Step 4 of 4: uroporphyrinogen decarboxylase (EC 4.1.1.37). Genes: hemE (SAMN04487957_102441, A0A1H0FGL6)
  uroporphyrinogen III + 4 H(+) = coproporphyrinogen III + 4 CO2 [RHEA:19865]

Sub-pathway: protoporphyrinogen-IX from coproporphyrinogen-III (AdoMet route)
Step 1 of 1: coproporphyrinogen dehydrogenase (EC 1.3.98.3). Genes: SAMN04487957_106100 (A0A1H0JGN8)
  coproporphyrinogen III + 2 S-adenosyl-L-methionine = protoporphyrinogen IX + 2 5'-deoxyadenosine + 2 L-methionine + 2 CO2 [RHEA:15425]

Sub-pathway: protoporphyrinogen-IX from coproporphyrinogen-III (O2 route)
Step 1 of 1: coproporphyrinogen oxidase (EC 1.3.3.3). Genes: hemF (SAMN04487957_107135, A0A1H0KA95)
  coproporphyrinogen III + O2 + 2 H(+) = protoporphyrinogen IX + 2 CO2 + 2 H2O [RHEA:18257]

Sub-pathway: protoporphyrin-IX from protoporphyrinogen-IX
Step 1 of 1. Genes: SAMN04487957_10618 (A0A1H0J940)
  protoporphyrinogen IX + 3 A = protoporphyrin IX + 3 AH2 [RHEA:62000]

Pathway: protoporphyrin-IX biosynthesis (porphyrin-containing compound metabolism) in Halomonas shengliensis.
